Regulon: Phvul.009G075000 targets
Species: Phaseolus vulgaris
Database: PlantRegMap
Method: promoter motif matches that lie in conserved elements or pass the FunTFBS conservation filter

Targets with a functional binding site (FunTFBS) (93):
Phvul.007G229200 Phvul.008G278200 Phvul.007G174000 Phvul.009G145900 Phvul.008G056200 Phvul.009G201100 Phvul.006G076400 Phvul.010G071200 Phvul.007G031800 Phvul.009G029000 Phvul.009G255300 Phvul.002G038600 Phvul.002G049600 Phvul.010G112100 Phvul.008G101400 Phvul.003G157700 Phvul.009G130100 Phvul.002G250700 Phvul.011G001500 Phvul.004G153200 Phvul.008G215600 Phvul.008G293200 Phvul.003G255400 Phvul.011G173100 Phvul.006G018400
Phvul.006G113100 Phvul.009G216000 Phvul.002G039100 Phvul.002G008900 Phvul.006G008600 Phvul.008G244200 Phvul.010G075400 Phvul.001G206900 Phvul.002G206300 Phvul.007G148500 Phvul.002G012800 Phvul.001G137700 Phvul.006G166000 Phvul.009G209100 Phvul.002G074600 Phvul.006G194800 Phvul.010G078900 Phvul.010G105200 Phvul.003G212000 Phvul.009G143100 Phvul.004G056800 Phvul.009G209300 Phvul.009G201400 Phvul.002G041400 Phvul.007G106200
Phvul.009G216100 Phvul.007G210700 Phvul.003G255300 Phvul.011G090400 Phvul.003G044900 Phvul.011G027500 Phvul.009G163500 Phvul.006G161100 Phvul.001G262400 Phvul.004G155200 Phvul.003G116200 Phvul.006G106900 Phvul.010G036600 Phvul.011G201800 Phvul.008G242700 Phvul.010G055800 Phvul.003G127600 Phvul.007G150500 Phvul.008G158900 Phvul.008G289500 Phvul.011G053100 Phvul.003G022500 Phvul.002G295700 Phvul.007G027100 Phvul.009G042300
Phvul.002G126100 Phvul.009G168600 Phvul.010G061900 Phvul.003G232000 Phvul.004G124100 Phvul.001G008600 Phvul.010G084400 Phvul.006G102000 Phvul.007G058200 Phvul.002G210100 Phvul.002G035100 Phvul.009G131500 Phvul.002G203800 Phvul.010G030100 Phvul.006G157500 Phvul.008G231500 Phvul.002G140100 Phvul.007G094900

Targets with a motif in a conserved element (439):
Phvul.001G017100, Phvul.001G019300, Phvul.001G031800, Phvul.001G035500, Phvul.001G044900, Phvul.001G060300, Phvul.001G094800, Phvul.001G094900, Phvul.001G098800, Phvul.001G098900, Phvul.001G102300, Phvul.001G108700, Phvul.001G113300, Phvul.001G134800, Phvul.001G143000, Phvul.001G149000, Phvul.001G149300, Phvul.001G168100, Phvul.001G171100, Phvul.001G177800, Phvul.001G190400, Phvul.001G194000, Phvul.001G197800, Phvul.001G210800, Phvul.001G216400,
Phvul.001G218700, Phvul.001G220800, Phvul.001G233700, Phvul.001G234700, Phvul.001G240200, Phvul.001G241200, Phvul.001G242100, Phvul.001G244700, Phvul.001G249000, Phvul.001G252600, Phvul.001G254000, Phvul.001G266500, Phvul.002G006300, Phvul.002G006900, Phvul.002G012500, Phvul.002G024200, Phvul.002G024500, Phvul.002G026700, Phvul.002G031800, Phvul.002G038900, Phvul.002G040100, Phvul.002G057500, Phvul.002G060200, Phvul.002G061000, Phvul.002G061700,
Phvul.002G063800, Phvul.002G073500, Phvul.002G077300, Phvul.002G079400, Phvul.002G083200, Phvul.002G087400, Phvul.002G095900, Phvul.002G103600, Phvul.002G109500, Phvul.002G112200, Phvul.002G126700, Phvul.002G128400, Phvul.002G130100, Phvul.002G139800, Phvul.002G140600, Phvul.002G141300, Phvul.002G141900, Phvul.002G147300, Phvul.002G148900, Phvul.002G151600, Phvul.002G153600, Phvul.002G155300, Phvul.002G179400, Phvul.002G193700, Phvul.002G206200,
Phvul.002G211900, Phvul.002G218700, Phvul.002G221000, Phvul.002G226100, Phvul.002G232300, Phvul.002G238300, Phvul.002G238900, Phvul.002G246100, Phvul.002G248500, Phvul.002G256200, Phvul.002G258700, Phvul.002G258800, Phvul.002G259100, Phvul.002G260700, Phvul.002G268100, Phvul.002G268200, Phvul.002G287900, Phvul.002G297600, Phvul.002G300300, Phvul.002G315200, Phvul.002G318800, Phvul.002G324400, Phvul.002G328700, Phvul.003G011400, Phvul.003G013000,
Phvul.003G014200, Phvul.003G015800, Phvul.003G016300, Phvul.003G033900, Phvul.003G038200, Phvul.003G040200, Phvul.003G043400, Phvul.003G047900, Phvul.003G048600, Phvul.003G051300, Phvul.003G063300, Phvul.003G067500, Phvul.003G072000, Phvul.003G080600, Phvul.003G087400, Phvul.003G091400, Phvul.003G093000, Phvul.003G098700, Phvul.003G098900, Phvul.003G099000, Phvul.003G100500, Phvul.003G106500, Phvul.003G107700, Phvul.003G108200, Phvul.003G119100,
Phvul.003G127000, Phvul.003G127500, Phvul.003G135100, Phvul.003G145400, Phvul.003G148600, Phvul.003G149100, Phvul.003G156300, Phvul.003G162100, Phvul.003G163600, Phvul.003G166000, Phvul.003G166900, Phvul.003G167500, Phvul.003G186300, Phvul.003G194200, Phvul.003G194400, Phvul.003G194800, Phvul.003G196800, Phvul.003G200000, Phvul.003G212100, Phvul.003G212200, Phvul.003G216200, Phvul.003G216500, Phvul.003G217600, Phvul.003G221700, Phvul.003G225300,
Phvul.003G235500, Phvul.003G238800, Phvul.003G280900, Phvul.003G281600, Phvul.004G029200, Phvul.004G032900, Phvul.004G040900, Phvul.004G069600, Phvul.004G071800, Phvul.004G082700, Phvul.004G084100, Phvul.004G096500, Phvul.004G108100, Phvul.004G116300, Phvul.004G126500, Phvul.004G129700, Phvul.004G135400, Phvul.004G156100, Phvul.004G159400, Phvul.004G177100, Phvul.004G178600, Phvul.005G001600, Phvul.005G003500, Phvul.005G020100, Phvul.005G021200,
Phvul.005G021900, Phvul.005G026200, Phvul.005G031100, Phvul.005G037300, Phvul.005G042500, Phvul.005G042700, Phvul.005G044900, Phvul.005G047300, Phvul.005G053000, Phvul.005G054400, Phvul.005G056200, Phvul.005G067300, Phvul.005G068500, Phvul.005G074500, Phvul.005G101500, Phvul.005G103600, Phvul.005G108400, Phvul.005G109400, Phvul.005G118600, Phvul.005G118900, Phvul.005G121900, Phvul.005G127800, Phvul.005G128400, Phvul.005G132100, Phvul.005G153700,
Phvul.005G159200, Phvul.005G164800, Phvul.005G185000, Phvul.006G003500, Phvul.006G009700, Phvul.006G015000, Phvul.006G029700, Phvul.006G030200, Phvul.006G030300, Phvul.006G034200, Phvul.006G035100, Phvul.006G037800, Phvul.006G047800, Phvul.006G061600, Phvul.006G072800, Phvul.006G080000, Phvul.006G091300, Phvul.006G099700, Phvul.006G100400, Phvul.006G101000, Phvul.006G104800, Phvul.006G114100, Phvul.006G120300, Phvul.006G120400, Phvul.006G127900,
Phvul.006G132700, Phvul.006G143400, Phvul.006G151900, Phvul.006G161500, Phvul.006G177100, Phvul.006G179700, Phvul.006G183100, Phvul.006G183300, Phvul.006G188900, Phvul.006G189600, Phvul.006G190000, Phvul.006G194000, Phvul.006G195200, Phvul.006G196800, Phvul.006G206900, Phvul.007G012000, Phvul.007G013000, Phvul.007G015200, Phvul.007G024700, Phvul.007G026000, Phvul.007G033800, Phvul.007G039800, Phvul.007G039900, Phvul.007G040400, Phvul.007G043500,
Phvul.007G043900, Phvul.007G044200, Phvul.007G047300, Phvul.007G053300, Phvul.007G064000, Phvul.007G064100, Phvul.007G066500, Phvul.007G071100, Phvul.007G071900, Phvul.007G084000, Phvul.007G088200, Phvul.007G089600, Phvul.007G091300, Phvul.007G094200, Phvul.007G094500, Phvul.007G095000, Phvul.007G096300, Phvul.007G099200, Phvul.007G101900, Phvul.007G107600, Phvul.007G117500, Phvul.007G121500, Phvul.007G135700, Phvul.007G139600, Phvul.007G148800,
Phvul.007G150100, Phvul.007G163800, Phvul.007G166900, Phvul.007G168700, Phvul.007G170000, Phvul.007G170100, Phvul.007G178500, Phvul.007G182000, Phvul.007G182100, Phvul.007G185900, Phvul.007G186800, Phvul.007G187200, Phvul.007G191000, Phvul.007G201800, Phvul.007G207800, Phvul.007G210500, Phvul.007G211300, Phvul.007G215300, Phvul.007G219200, Phvul.007G224100, Phvul.007G246100, Phvul.007G254000, Phvul.007G268100, Phvul.007G269100, Phvul.007G271800,
Phvul.007G273400, Phvul.008G003600, Phvul.008G004400, Phvul.008G018100, Phvul.008G020200, Phvul.008G026200, Phvul.008G035700, Phvul.008G036200, Phvul.008G050100, Phvul.008G053800, Phvul.008G060100, Phvul.008G068500, Phvul.008G070400, Phvul.008G077000, Phvul.008G078400, Phvul.008G079800, Phvul.008G097900, Phvul.008G107800, Phvul.008G108000, Phvul.008G113900, Phvul.008G125400, Phvul.008G132000, Phvul.008G135600, Phvul.008G139200, Phvul.008G140600,
Phvul.008G140700, Phvul.008G144200, Phvul.008G147200, Phvul.008G172700, Phvul.008G176200, Phvul.008G181900, Phvul.008G190200, Phvul.008G191400, Phvul.008G192900, Phvul.008G202500, Phvul.008G203000, Phvul.008G217800, Phvul.008G222400, Phvul.008G227100, Phvul.008G230600, Phvul.008G233800, Phvul.008G234700, Phvul.008G247400, Phvul.008G249000, Phvul.008G273200, Phvul.009G004800, Phvul.009G007700, Phvul.009G010500, Phvul.009G014400, Phvul.009G016100,
Phvul.009G016600, Phvul.009G020600, Phvul.009G022000, Phvul.009G027700, Phvul.009G043400, Phvul.009G045000, Phvul.009G046400, Phvul.009G073800, Phvul.009G090100, Phvul.009G090200, Phvul.009G091500, Phvul.009G092600, Phvul.009G094200, Phvul.009G110500, Phvul.009G126300, Phvul.009G137800, Phvul.009G140500, Phvul.009G144200, Phvul.009G145400, Phvul.009G152700, Phvul.009G153500, Phvul.009G155100, Phvul.009G156500, Phvul.009G162700, Phvul.009G166100,
Phvul.009G166700, Phvul.009G169200, Phvul.009G173700, Phvul.009G191100, Phvul.009G204200, Phvul.009G208800, Phvul.009G209500, Phvul.009G217600, Phvul.009G218200, Phvul.009G224500, Phvul.009G227400, Phvul.009G229500, Phvul.009G231700, Phvul.009G236200, Phvul.009G240100, Phvul.009G249500, Phvul.009G254300, Phvul.009G258000, Phvul.010G008500, Phvul.010G010300, Phvul.010G047100, Phvul.010G063400, Phvul.010G073000, Phvul.010G080000, Phvul.010G080300,
Phvul.010G082200, Phvul.010G093900, Phvul.010G105400, Phvul.010G108400, Phvul.010G109700, Phvul.010G118700, Phvul.010G124700, Phvul.010G130200, Phvul.010G130800, Phvul.010G131100, Phvul.010G138500, Phvul.010G138800, Phvul.010G141100, Phvul.010G161200, Phvul.010G161300, Phvul.010G162700, Phvul.011G038600, Phvul.011G052900, Phvul.011G054300, Phvul.011G071500, Phvul.011G073400, Phvul.011G081200, Phvul.011G083700, Phvul.011G088100, Phvul.011G096000,
Phvul.011G100600, Phvul.011G102900, Phvul.011G105600, Phvul.011G123400, Phvul.011G127700, Phvul.011G135900, Phvul.011G136900, Phvul.011G146200, Phvul.011G146300, Phvul.011G146500, Phvul.011G167200, Phvul.011G200100, Phvul.011G206100, Phvul.L004200
